Polyunsaturated fatty acid biosynthesis in Microcaecilia unicolor

Class: Lipid metabolism. Proteins placed by automatic annotation (unreviewed entries).

Member: very-long-chain 3-oxoacyl-CoA synthase (EC 2.3.1.199). Genes: ELOVL2 (A0A6P7YUC6)
  a very-long-chain acyl-CoA + malonyl-CoA + H(+) = a very-long-chain 3-oxoacyl-CoA + CO2 + CoA [RHEA:32727]
Other members. Genes: FADS1 (A0A6P7XVN4), FADS2 (A0A6P7XWY4)
